Protein biosynthesis > mRNA quality control > NMD Nonsense-Mediated Decay > SMG1C protein kinase complex > kinase component SMG1
Digitaria exilis, MapMan bin assignment (PLAZA 5.0)

Identifier: 17.3.2.2.1
Parent bin: Protein biosynthesis > mRNA quality control > NMD Nonsense-Mediated Decay > SMG1C protein kinase complex

Genes assigned to this bin (2):
- Dexi9A01G0009420
- Dexi9B01G0009100
